DNA replication in Bacillus cytotoxicus NVH 391-98

Class: Genetic information processing. Proteins placed by automatic annotation (unreviewed entries).

Member: ribonucleoside-diphosphate reductase (EC 1.17.4.1). Genes: Bcer98_1074 (A7GMP2), Bcer98_1076 (A7GMP4)
  a 2'-deoxyribonucleoside 5'-diphosphate + [thioredoxin]-disulfide + H2O = a ribonucleoside 5'-diphosphate + [thioredoxin]-dithiol [RHEA:23252]
